Pathway: Valine, leucine and isoleucine degradation - Celeribacter baekdonensis
KEGG pathway cbak00280
Organism: Celeribacter baekdonensis (Prokaryotes > Bacteria > Alphaproteobacteria > Celeribacter)
The steps and any description are KEGG's general ones. This genome's genes are matched to them by orthology.
Only part of this genome's gene assignments is listed here.
Class: Metabolism > Amino acid metabolism

Reactions:
Enzyme N6-(dihydrolipoyl)lysine => Enzyme N6-(lipoyl)lysine. Enzyme N6-(dihydrolipoyl)lysine + NAD+ <=> Enzyme N6-(lipoyl)lysine + NADH + H+ (R07618, EC 1.8.1.4). Catalysed by dihydrolipoyl dehydrogenase: lpdA (DA792_05345), lpdA (DA792_14180).
3-Methylglutaconyl-CoA <=> (S)-3-Hydroxy-3-methylglutaryl-CoA. (S)-3-Hydroxy-3-methylglutaryl-CoA <=> 3-Methylglutaconyl-CoA + H2O (R02085, EC 4.2.1.18). Catalysed by methylglutaconyl-CoA hydratase: DA792_00775.
Propanoyl-CoA => (S)-Methylmalonyl-CoA. ATP + Propanoyl-CoA + HCO3- <=> ADP + Orthophosphate + (S)-Methylmalonyl-CoA (R01859, EC 6.4.1.3). Catalysed by propionyl-CoA carboxylase alpha subunit: DA792_04320.
(S)-Methylmalonyl-CoA <=> (R)-Methylmalonyl-CoA. (R)-Methylmalonyl-CoA <=> (S)-Methylmalonyl-CoA (R02765, EC 5.1.99.1). Catalysed by methylmalonyl-CoA/ethylmalonyl-CoA epimerase: mce (DA792_13035).
Acetyl-CoA <=> Acetoacetyl-CoA. 2 Acetyl-CoA <=> CoA + Acetoacetyl-CoA (R00238, EC 2.3.1.9). Catalysed by acetyl-CoA C-acetyltransferase: DA792_01120, DA792_12860, DA792_15810, DA792_18280, DA792_18680, DA792_21120.
(S)-Methylmalonate semialdehyde => Methylmalonate. (S)-Methylmalonate semialdehyde + NAD+ + H2O <=> Methylmalonate + NADH + H+ (R03869, EC 1.2.1.3). Catalysed by aldehyde dehydrogenase (NAD+): DA792_07775, DA792_20545.
2-Methyl-3-oxopropanoate => Propanoyl-CoA. 2-Methyl-3-oxopropanoate + CoA + NAD+ <=> Propanoyl-CoA + CO2 + NADH + H+ (R00922, EC 1.2.1.27). Catalysed by malonate-semialdehyde dehydrogenase (acetylating) / methylmalonate-semialdehyde dehydrogenase: mmsA (DA792_05040).
